A KEGG organism pathway
Organism: Mycobacterium marseillense (Prokaryotes > Bacteria > Actinomycetota > Mycobacterium)
The steps and any description are KEGG's general ones. This genome's genes are matched to them by orthology.

## Reaction sequence 1
1) L-Aspartate => 4-Phospho-L-aspartate. ATP + L-Aspartate <=> ADP + 4-Phospho-L-aspartate (R00480, EC 2.7.2.4). Catalysed by aspartate kinase: CKJ54_01665.
2) 4-Phospho-L-aspartate => L-Aspartate 4-semialdehyde. L-Aspartate 4-semialdehyde + Orthophosphate + NADP+ <=> 4-Phospho-L-aspartate + NADPH + H+ (R02291, EC 1.2.1.11). Catalysed by aspartate-semialdehyde dehydrogenase: CKJ54_01670.
3) L-Aspartate 4-semialdehyde <=> L-Homoserine. L-Homoserine + NAD+ <=> L-Aspartate 4-semialdehyde + NADH + H+ (R01773, EC 1.1.1.3). Catalysed by homoserine dehydrogenase: CKJ54_06600. Alternatively: L-Homoserine + NADP+ <=> L-Aspartate 4-semialdehyde + NADPH + H+ (R01775, EC 1.1.1.3). Catalysed by homoserine dehydrogenase: CKJ54_06600.
4) L-Homoserine => O-Phospho-L-homoserine. ATP + L-Homoserine <=> ADP + O-Phospho-L-homoserine (R01771, EC 2.7.1.39). Catalysed by homoserine kinase: CKJ54_06610.
5) O-Phospho-L-homoserine => L-Threonine. O-Phospho-L-homoserine + H2O <=> L-Threonine + Orthophosphate (R01466, EC 4.2.3.1). Catalysed by threonine synthase: CKJ54_06605.

## Reaction sequence 2
1) 3-Phospho-D-glycerate <=> 3-Phosphonooxypyruvate. 3-Phospho-D-glycerate + NAD+ <=> 3-Phosphonooxypyruvate + NADH + H+ (R01513, EC 1.1.1.95). Catalysed by D-3-phosphoglycerate dehydrogenase / 2-oxoglutarate reductase: CKJ54_20590, CKJ54_08345, CKJ54_17370.
2) 3-Phosphonooxypyruvate <=> O-Phospho-L-serine. O-Phospho-L-serine + 2-Oxoglutarate <=> 3-Phosphonooxypyruvate + L-Glutamate (R04173, EC 2.6.1.52). Catalysed by phosphoserine aminotransferase: CKJ54_04380.
3) O-Phospho-L-serine => L-Serine. O-Phospho-L-serine + H2O <=> L-Serine + Orthophosphate (R00582, EC 3.1.3.3). Catalysed by phosphoserine phosphatase: serB (CKJ54_17730).

## Reaction sequence 3
1) Glycine + Lipoylprotein <=> [Protein]-S8-aminomethyldihydrolipoyllysine + CO2 (R03425, EC 1.4.4.2). Catalysed by glycine cleavage system P protein (glycine dehydrogenase): gcvP (CKJ54_12315).
2) [Protein]-S8-aminomethyldihydrolipoyllysine + Tetrahydrofolate <=> Dihydrolipoylprotein + 5,10-Methylenetetrahydrofolate + Ammonia (R04125, EC 2.1.2.10). Catalysed by glycine cleavage system T protein (aminomethyltransferase): gcvT (CKJ54_10005).
3) Dihydrolipoylprotein => Lipoylprotein. Dihydrolipoylprotein + NAD+ <=> Lipoylprotein + NADH + H+ (R03815, EC 1.8.1.4). Catalysed by dihydrolipoyl dehydrogenase: lpdA (CKJ54_21785).
4) From the substrate of step 2: Glycine + Tetrahydrofolate => Ammonia + 5,10-Methylenetetrahydrofolate. Glycine + Tetrahydrofolate + NAD+ <=> 5,10-Methylenetetrahydrofolate + Ammonia + CO2 + NADH + H+ (R01221, EC 1.4.1.27). Catalysed by glycine cleavage system P protein (glycine dehydrogenase): gcvP; dihydrolipoyl dehydrogenase: lpdA; glycine cleavage system T protein (aminomethyltransferase): gcvT; glycine cleavage system H protein: gcvH (CKJ54_12340).

## Reaction sequence 4
1) L-Serine + L-Homocysteine => L-Cystathionine. L-Serine + L-Homocysteine <=> L-Cystathionine + H2O (R01290, EC 4.2.1.22). Catalysed by cystathionine beta-synthase: CKJ54_05385.
2) L-Cystathionine <=> L-Cysteine. L-Cystathionine + H2O <=> L-Cysteine + Ammonia + 2-Oxobutanoate (R01001, EC 4.4.1.1). Catalysed by cystathionine gamma-lyase: CKJ54_17505.

## Further reactions
- Glycine <=> L-Serine. 5,10-Methylenetetrahydrofolate + Glycine + H2O <=> Tetrahydrofolate + L-Serine (R00945, EC 2.1.2.1). Catalysed by glycine hydroxymethyltransferase: CKJ54_05450.
- L-Serine => Pyruvate. L-Serine <=> Pyruvate + Ammonia (R00220, EC 4.3.1.19). Catalysed by threonine dehydratase: CKJ54_14025.
- Glycine => Glyoxylate. Glycine + H2O + Oxygen <=> Glyoxylate + Ammonia + Hydrogen peroxide (R00366, EC 1.4.3.3). Catalysed by D-amino-acid oxidase: CKJ54_11870.
- Aminoacetone => Methylglyoxal. Aminoacetone + H2O + Oxygen <=> Methylglyoxal + Ammonia + Hydrogen peroxide (R02529, EC 1.4.3.4). Catalysed by monoamine oxidase: CKJ54_00815, CKJ54_18585, CKJ54_05650.
- L-Threonine => 2-Oxobutanoate. L-Threonine <=> 2-Oxobutanoate + Ammonia (R00996, EC 4.3.1.19). Catalysed by threonine dehydratase: CKJ54_14025.
- L-Serine => L-Cysteine. L-Serine + Hydrogen sulfide <=> L-Cysteine + H2O (R00891, EC 4.2.1.22). Catalysed by cystathionine beta-synthase: CKJ54_05385.
- L-Serine => Phosphatidylserine. CDP-diacylglycerol + L-Serine <=> CMP + Phosphatidylserine (R01800, EC 2.7.8.8). Catalysed by CDP-diacylglycerol---serine O-phosphatidyltransferase: pssA (CKJ54_21935).
- L-Serine => L-Tryptophan. L-Serine + Indoleglycerol phosphate <=> L-Tryptophan + D-Glyceraldehyde 3-phosphate + H2O (R02722, EC 4.2.1.20). Catalysed by tryptophan synthase alpha chain: CKJ54_13805; tryptophan synthase beta chain: trpB (CKJ54_13810).
- D-Glycerate => 2-Phospho-D-glycerate. D-Glycerate + ATP <=> 2-Phospho-D-glycerate + ADP (R08572, EC 2.7.1.165). Catalysed by glycerate 2-kinase: CKJ54_10035.
- 2-Phospho-D-glycerate <=> 3-Phospho-D-glycerate (R01518, EC 5.4.2.11). Catalysed by 2,3-bisphosphoglycerate-dependent phosphoglycerate mutase: gpmA (CKJ54_21655).

Name of this pathway: Glycine, serine and threonine metabolism - Mycobacterium marseillense
KEGG pathway mmal00260
Class: Metabolism > Amino acid metabolism

Serine is derived from 3-phospho-D-glycerate, an intermediate of glycolysis, and glycine is derived from serine. Threonine is an essential amino acid, which animals cannot synthesize. In bacteria and plants, threonine is derived from aspartate.

## Modules complete in this genome
- Serine biosynthesis, glycerate-3P => serine (M00020)
- Cysteine biosynthesis, homocysteine + serine => cysteine (M00338)
- Threonine biosynthesis, aspartate => homoserine => threonine (M00018)
- Glycine cleavage system (M00621)
